Nitrate reduction (assimilation) in Botrytis cinerea B05.10

Class: Nitrogen metabolism. Proteins placed by automatic annotation (unreviewed entries).

Member: nitrite reductase [NAD(P)H] (EC 1.7.1.4); nitrite reductase (NADH) (EC 1.7.1.15). Genes: BcniiA (BCIN_01g05790, A0A384J608)
  NH4(+) + 3 NAD(+) + 2 H2O = nitrite + 3 NADH + 5 H(+) [RHEA:24628]
  NH4(+) + 3 NADP(+) + 2 H2O = nitrite + 3 NADPH + 5 H(+) [RHEA:24632]
